L-methionine biosynthesis via salvage pathway in Litoreibacter roseus

Class: Amino-acid biosynthesis. Proteins placed by automatic annotation (unreviewed entries).

Sub-pathway: S-methyl-5-thio-alpha-D-ribose 1-phosphate from S-methyl-5'-thioadenosine (phosphorylase route)
Step 1 of 1: S-methyl-5'-thioadenosine phosphorylase (EC 2.4.2.28). Genes: mtnP (KIN_23830, A0A6N6JIR7)
  S-methyl-5'-thioadenosine + phosphate = 5-(methylsulfanyl)-alpha-D-ribose 1-phosphate + adenine [RHEA:11852]
